Pathway: Cysteine and methionine metabolism - Pseudodesulfovibrio cashew
KEGG pathway psel00270
Organism: Pseudodesulfovibrio cashew (Prokaryotes > Bacteria > Thermodesulfobacteriota > Pseudodesulfovibrio)
Derived from the reference map by orthology, which does not show that the pathway is active here.
Class: Metabolism > Amino acid metabolism

Cysteine and methionine are sulfur-containing amino acids. Cysteine is synthesized from serine through different pathways in different organism groups. In bacteria and plants, cysteine is converted from serine (via acetylserine) by transfer of hydrogen sulfide. In animals, methionine-derived homocysteine is used as sulfur source and its condensation product with serine (cystathionine) is converted to cysteine. Cysteine is metabolized to pyruvate in multiple routes. Methionine is an essential amino acid, which animals cannot synthesize. In bacteria and plants, methionine is synthesized from aspartate. S-Adenosylmethionine (SAM), synthesized from methionine and ATP, is a methyl group donor in many important transfer reactions including DNA methylation for regulation of gene expression. SAM may also be used to regenerate methionine in the methionine salvage pathway.

Cysteine biosynthesis, serine => cysteine (module M00021, complete in this genome):
(1) L-Serine <=> O-Acetyl-L-serine. L-Serine + Acetyl-CoA <=> O-Acetyl-L-serine + CoA (R00586, EC 2.3.1.30). Catalysed by serine O-acetyltransferase: GM415_12315, GM415_14820.
(2) O-Acetyl-L-serine + Hydrogen sulfide => L-Cysteine. O-Acetyl-L-serine + Hydrogen sulfide <=> L-Cysteine + Acetate (R00897, EC 2.5.1.47). Catalysed by cysteine synthase: GM415_00485, cysK (GM415_14815).

Methionine biosynthesis, aspartate => homoserine => methionine (module M00017, partly present):
(1) L-Aspartate => 4-Phospho-L-aspartate. ATP + L-Aspartate <=> ADP + 4-Phospho-L-aspartate (R00480, EC 2.7.2.4). Catalysed by aspartate kinase: GM415_14375.
(2) 4-Phospho-L-aspartate => L-Aspartate 4-semialdehyde. L-Aspartate 4-semialdehyde + Orthophosphate + NADP+ <=> 4-Phospho-L-aspartate + NADPH + H+ (R02291, EC 1.2.1.11). Catalysed by aspartate-semialdehyde dehydrogenase: GM415_12755.
(3) L-Aspartate 4-semialdehyde <=> L-Homoserine. L-Homoserine + NAD+ <=> L-Aspartate 4-semialdehyde + NADH + H+ (R01773, EC 1.1.1.3). Catalysed by homoserine dehydrogenase: GM415_13490. Alternatively: L-Homoserine + NADP+ <=> L-Aspartate 4-semialdehyde + NADPH + H+ (R01775, EC 1.1.1.3). Catalysed by homoserine dehydrogenase: GM415_13490.
(4) L-Homoserine <=> O-Succinyl-L-homoserine. Succinyl-CoA + L-Homoserine <=> CoA + O-Succinyl-L-homoserine (R01777, EC 2.3.1.46). Catalysed by homoserine O-acetyltransferase/O-succinyltransferase: GM415_03510.
(5) O-Succinyl-L-homoserine => L-Cystathionine. Reaction R03260. No gene is listed for this step.
(6) From the product of step 3: L-Homoserine => O-Phospho-L-homoserine. Reaction R01771. No gene is listed for this step.
(7) O-Phospho-L-homoserine => L-Cystathionine. Reaction R13363. No gene is listed for this step.
(8) L-Cystathionine => L-Homocysteine. Reaction R01286. No gene is listed for this step.
(9) L-Homocysteine => L-Methionine. 5-Methyltetrahydrofolate + L-Homocysteine <=> Tetrahydrofolate + L-Methionine (R00946, EC 2.1.1.13). Catalysed by 5-methyltetrahydrofolate--homocysteine methyltransferase: GM415_06665.

Methionine degradation (module M00035, partly present):
(1) L-Methionine => S-Adenosyl-L-methionine. Orthophosphate + Diphosphate + S-Adenosyl-L-methionine <=> ATP + L-Methionine + H2O (R00177, EC 2.5.1.6). Catalysed by S-adenosylmethionine synthetase: GM415_01275.
(2) S-Adenosyl-L-methionine => S-Adenosyl-L-homocysteine. Reaction R04858. No gene is listed for this step.
(3) S-Adenosyl-L-homocysteine => L-Homocysteine. S-Adenosyl-L-homocysteine + H2O <=> Adenosine + L-Homocysteine (R00192, EC 3.13.2.1). Catalysed by adenosylhomocysteinase: GM415_09845.
(4) L-Serine + L-Homocysteine => L-Cystathionine. Reaction R01290. No gene is listed for this step.

Further reactions:
- 5'-Methylthioadenosine => S-Methyl-5-thio-D-ribose 1-phosphate. 5'-Methylthioadenosine + Orthophosphate <=> Adenine + S-Methyl-5-thio-D-ribose 1-phosphate (R01402, EC 2.4.2.28). Catalysed by 5'-methylthioadenosine phosphorylase: mtnP (GM415_13775); purine-nucleoside/S-methyl-5'-thioadenosine phosphorylase / adenosine deaminase: GM415_03115.
- S-Methyl-5-thio-D-ribose 1-phosphate <=> S-Methyl-5-thio-D-ribulose 1-phosphate (R04420, EC 5.3.1.23). Catalysed by methylthioribose-1-phosphate isomerase: mtnA (GM415_16225).
- Methanethiol => L-Methionine. O-Acetyl-L-homoserine + Methanethiol <=> L-Methionine + Acetate (R00651, EC 2.5.1.49). Catalysed by O-acetylhomoserine (thiol)-lyase: GM415_14440.
- 5'-Methylthioadenosine => 5'-S-Methyl-5'-thioinosine. 5'-Methylthioadenosine + H2O <=> 5'-S-Methyl-5'-thioinosine + Ammonia (R09660, EC 3.5.4.31). Catalysed by 5-methylthioadenosine/S-adenosylhomocysteine deaminase: GM415_13770.
- L-Aspartate 4-semialdehyde => L-Homocysteine. Hydrogen sulfide + L-Aspartate 4-semialdehyde + 2 Reduced ferredoxin + 2 H+ <=> L-Homocysteine + H2O + 2 Oxidized ferredoxin (R12505, EC 2.8.1.16). Catalysed by L-aspartate semialdehyde sulfurtransferase: GM415_05005; L-aspartate semialdehyde sulfurtransferase ferredoxin: GM415_14215.
- S-Inosyl-L-homocysteine => S-Adenosyl-L-homocysteine. S-Adenosyl-L-homocysteine + H2O <=> S-Inosyl-L-homocysteine + Ammonia (R00193, EC 3.5.4.28). Catalysed by 5-methylthioadenosine/S-adenosylhomocysteine deaminase: GM415_13770.
- L-Homoserine => O-Acetyl-L-homoserine. Acetyl-CoA + L-Homoserine <=> CoA + O-Acetyl-L-homoserine (R01776, EC 2.3.1.31). Catalysed by homoserine O-acetyltransferase/O-succinyltransferase: GM415_03510.
- O-Acetyl-L-homoserine => L-Homocysteine. O-Acetyl-L-homoserine + Hydrogen sulfide <=> L-Homocysteine + Acetate (R01287, EC 2.5.1.49). Catalysed by O-acetylhomoserine (thiol)-lyase: GM415_14440.
- O-Acetyl-L-homoserine => L-Homocysteine. O-Acetyl-L-homoserine + Thiosulfate + Thioredoxin + H+ <=> L-Homocysteine + Sulfite + Thioredoxin disulfide + Acetate (R02026). Catalysed by O-acetylhomoserine (thiol)-lyase: GM415_14440.
- 2-Oxobutanoate <=> (S)-2-Aminobutanoate. (S)-2-Aminobutanoate + 2-Oxoglutarate <=> 2-Oxobutanoate + L-Glutamate (R10991, EC 2.6.1.42). Catalysed by branched-chain amino acid aminotransferase: GM415_12760, GM415_13500.
- 3-Sulfino-L-alanine <=> L-Alanine + Sulfur dioxide (R00863, EC 4.1.1.12). Catalysed by aspartate 4-decarboxylase: GM415_11140.
- 3-Sulfino-L-alanine => 3-Sulfinylpyruvate. 3-Sulfino-L-alanine + 2-Oxoglutarate <=> 3-Sulfinylpyruvate + L-Glutamate (R02619, EC 2.6.1.1). Catalysed by aspartate aminotransferase: GM415_06745; aspartate aminotransferase: GM415_10565.
- L-Cysteine <=> Mercaptopyruvate. L-Cysteine + 2-Oxoglutarate <=> Mercaptopyruvate + Glutamate (R00896, EC 2.6.1.1). Catalysed by aspartate aminotransferase: GM415_06745; aspartate aminotransferase: GM415_10565.
- L-Cysteate <=> 3-Sulfopyruvate. L-Cysteate + 2-Oxoglutarate <=> 3-Sulfopyruvate + L-Glutamate (R02433, EC 2.6.1.1). Catalysed by aspartate aminotransferase: GM415_06745; aspartate aminotransferase: GM415_10565.
- L-Serine => Dehydroalanine. L-Serine <=> Dehydroalanine + H2O (R00590, EC 4.3.1.17). Catalysed by L-serine dehydratase: GM415_15700.
- 3-Phosphonooxypyruvate <=> 3-Phospho-D-glycerate. 3-Phospho-D-glycerate + NAD+ <=> 3-Phosphonooxypyruvate + NADH + H+ (R01513, EC 1.1.1.95). Catalysed by D-3-phosphoglycerate dehydrogenase / 2-oxoglutarate reductase: GM415_08435.
- O-Phospho-L-serine => L-Cysteine. O-Phospho-L-serine + Hydrogen sulfide <=> L-Cysteine + Orthophosphate (R07274, EC 2.5.1.47). Catalysed by cysteine synthase: GM415_00485, cysK.

Modules complete in this genome:
- Cysteine biosynthesis, serine => cysteine (M00021)
